# Histidine metabolism - Porphyrobacter sp. LM 6
KEGG pathway porl00340
Organism: Porphyrobacter sp. LM 6 (Prokaryotes > Bacteria > Alphaproteobacteria > Porphyrobacter)
Derived from the reference map by orthology, which does not show that the pathway is active here.
Class: Metabolism > Amino acid metabolism

Histidine biosynthesis, PRPP => histidine (module M00026, complete in this genome):
1) 5-Phospho-alpha-D-ribose 1-diphosphate <=> 1-(5-Phospho-D-ribosyl)-ATP. 1-(5-Phospho-D-ribosyl)-ATP + Diphosphate <=> ATP + 5-Phospho-alpha-D-ribose 1-diphosphate (R01071, EC 2.4.2.17). Catalysed by ATP phosphoribosyltransferase: BG023_111427; ATP phosphoribosyltransferase regulatory subunit: BG023_111329.
2) 1-(5-Phospho-D-ribosyl)-ATP => Phosphoribosyl-AMP. 1-(5-Phospho-D-ribosyl)-ATP + H2O <=> Phosphoribosyl-AMP + Diphosphate (R04035, EC 3.6.1.31). Catalysed by phosphoribosyl-ATP pyrophosphohydrolase: BG023_11970.
3) Phosphoribosyl-AMP => 5-(5-Phospho-D-ribosylaminoformimino)-1-(5-phosphoribosyl)-imidazole-4-carboxamide. Phosphoribosyl-AMP + H2O <=> 5-(5-Phospho-D-ribosylaminoformimino)-1-(5-phosphoribosyl)-imidazole-4-carboxamide (R04037, EC 3.5.4.19). Catalysed by phosphoribosyl-AMP cyclohydrolase: BG023_111898.
4) 5-(5-Phospho-D-ribosylaminoformimino)-1-(5-phosphoribosyl)-imidazole-4-carboxamide <=> N-(5'-Phospho-D-1'-ribulosylformimino)-5-amino-1-(5''-phospho-D-ribosyl)-4-imidazolecarboxamide (R04640, EC 5.3.1.16). Catalysed by phosphoribosylformimino-5-aminoimidazole carboxamide ribotide isomerase: BG023_11968.
5) N-(5'-Phospho-D-1'-ribulosylformimino)-5-amino-1-(5''-phospho-D-ribosyl)-4-imidazolecarboxamide => D-erythro-1-(Imidazol-4-yl)glycerol 3-phosphate. N-(5'-Phospho-D-1'-ribulosylformimino)-5-amino-1-(5''-phospho-D-ribosyl)-4-imidazolecarboxamide + L-Glutamine <=> D-erythro-1-(Imidazol-4-yl)glycerol 3-phosphate + 1-(5'-Phosphoribosyl)-5-amino-4-imidazolecarboxamide + L-Glutamate (R04558, EC 4.3.2.10). Catalysed by imidazole glycerol-phosphate synthase subunit HisF: BG023_11969; imidazole glycerol-phosphate synthase subunit HisH: BG023_11967.
6) D-erythro-1-(Imidazol-4-yl)glycerol 3-phosphate => 3-(Imidazol-4-yl)-2-oxopropyl phosphate. D-erythro-1-(Imidazol-4-yl)glycerol 3-phosphate <=> 3-(Imidazol-4-yl)-2-oxopropyl phosphate + H2O (R03457, EC 4.2.1.19). Catalysed by imidazoleglycerol-phosphate dehydratase: BG023_11965.
7) 3-(Imidazol-4-yl)-2-oxopropyl phosphate <=> L-Histidinol phosphate. L-Histidinol phosphate + 2-Oxoglutarate <=> 3-(Imidazol-4-yl)-2-oxopropyl phosphate + L-Glutamate (R03243, EC 2.6.1.9). Catalysed by histidinol-phosphate aminotransferase: BG023_11711.
8) L-Histidinol phosphate => L-Histidinol. L-Histidinol phosphate + H2O <=> L-Histidinol + Orthophosphate (R03013, EC 3.1.3.15). Catalysed by histidinol-phosphatase: BG023_11202.
9) L-Histidinol => L-Histidinal. L-Histidinol + NAD+ <=> L-Histidinal + NADH + H+ (R03012, EC 1.1.1.23). Catalysed by histidinol dehydrogenase: BG023_111426.
10) L-Histidinal => L-Histidine. L-Histidinal + H2O + NAD+ <=> L-Histidine + NADH + H+ (R01163, EC 1.1.1.23). Catalysed by histidinol dehydrogenase: BG023_111426.

Further reactions:
L-Glutamate + L-Cysteine => gamma-L-Glutamyl-L-cysteine. ATP + L-Glutamate + L-Cysteine <=> ADP + Orthophosphate + gamma-L-Glutamyl-L-cysteine (R00894, EC 6.3.2.2). Catalysed by glutamate---cysteine ligase: BG023_111488.
L-Histidine => Hercynine. L-Histidine + 3 S-Adenosyl-L-methionine + H+ <=> Hercynine + 3 S-Adenosyl-L-homocysteine (R01169, EC 2.1.1.44). Catalysed by L-histidine Nalpha-methyltransferase: BG023_112356.

Compounds on the reference map, across all species:
L-Glutamate; 2-Oxoglutarate; L-Aspartate; L-Cysteine; 5-Phospho-alpha-D-ribose 1-diphosphate; L-Histidine; Carnosine; Histamine; N-Formimino-L-glutamate; gamma-L-Glutamyl-L-cysteine; Urocanate; L-Histidinol; N-Formyl-L-aspartate; N-Formyl-L-glutamate; L-Histidinol phosphate; N(pi)-Methyl-L-histidine; beta-Alanyl-N(pi)-methyl-L-histidine; 3-(Imidazol-4-yl)-2-oxopropyl phosphate; L-Histidinal; 1-(5-Phospho-D-ribosyl)-ATP; Phosphoribosyl-AMP; Imidazole-4-acetate; Imidazol-5-yl-pyruvate; N-Formimino-L-aspartate; 4-Imidazolone-5-propanoate; 1-(5-Phosphoribosyl)imidazole-4-acetate; D-erythro-1-(Imidazol-4-yl)glycerol 3-phosphate; 1-(5'-Phosphoribosyl)-5-amino-4-imidazolecarboxamide; 5-(5-Phospho-D-ribosylaminoformimino)-1-(5-phosphoribosyl)-imidazole-4-carboxamide; N-(5'-Phospho-D-1'-ribulosylformimino)-5-amino-1-(5''-phospho-D-ribosyl)-4-imidazolecarboxamide; N-Methylhistamine; Imidazole-4-acetaldehyde; (1-Ribosylimidazole)-4-acetate; 4-Imidazolone-5-acetate; 4-(beta-Acetylaminoethyl)imidazole; Hydantoin-5-propionate; Imidazole lactate; Ergothioneine; Thiourocanic acid; 4-Oxoglutaramate; Hercynine; Methylimidazole acetaldehyde; Methylimidazoleacetic acid; N-Carbamyl-L-glutamate; Isoglutamine; Formylisoglutamine; Dihydrourocanate; S-(Hercyn-2-yl)-L-cysteine S-oxide; gamma-L-Glutamyl-S-(hercyn-2-yl)-L-cysteine S-oxide

Modules complete in this genome:
Histidine biosynthesis, PRPP => histidine (M00026)

Related pathways:
Pentose phosphate pathway; Purine metabolism; Alanine, aspartate and glutamate metabolism
